# RNA biosynthesis > transcriptional regulation > NIN-like  transcription factor superfamily > transcription factor (NLP)

Organism: Beta vulgaris subsp. vulgaris
Source: MapMan bin assignment (MapMan store resource 534)

Genes assigned to this bin (4):
bv1_020990_cdhg, bv5_125870_rycp, bv6_145140_chao, bv9_212510_nzxz

Identifier: 15.5.6.2
Parent bin: RNA biosynthesis > transcriptional regulation > NIN-like  transcription factor superfamily
